Lipoprotein biosynthesis (N-acyl transfer) in Psychromonas ingrahamii 37

Class: Protein modification. Proteins placed by automatic annotation (unreviewed entries).

Member: apolipoprotein N-acyltransferase (EC 2.3.1.269). Genes: lnt (Ping_0531, A1SSC0)
  N-terminal S-1,2-diacyl-sn-glyceryl-L-cysteinyl-[lipoprotein] + a glycerophospholipid = N-acyl-S-1,2-diacyl-sn-glyceryl-L-cysteinyl-[lipoprotein] + a 2-acyl-sn-glycero-3-phospholipid + H(+) [RHEA:48228]
